A KEGG organism pathway
Organism: Pieris rapae (cabbage white) (Eukaryotes > Animals > Insects > Lepidoptera)
Projected from a reference pathway through KEGG orthologs, so not all of it need apply to this organism.

## Reactions
* Thiamin monophosphate => Thiamine. Thiamin monophosphate + H2O <=> Thiamine + Orthophosphate (R02135, EC 3.1.3.1, 3.1.3.2). Catalysed by alkaline phosphatase: 110998382, 110993901, 110993903, 111004122, 111004135, 110991641, 110991661, 110999910, 123690639; low molecular weight phosphotyrosine protein phosphatase: 111003833.
* Thiamine => Thiamin diphosphate. ATP + Thiamine <=> AMP + Thiamin diphosphate (R00619, EC 2.7.6.2). Catalysed by thiamine pyrophosphokinase: 110995617.
* Thiamin diphosphate => Thiamin monophosphate. Thiamin diphosphate + H2O <=> Thiamin monophosphate + Orthophosphate (R00615, EC 3.6.1.15). Catalysed by nucleoside-triphosphatase: 110994735.
* Thiamin diphosphate => Thiamin triphosphate. Thiamin diphosphate + ADP <=> Thiamin triphosphate + AMP (R11319, EC 2.7.4.3). Catalysed by adenylate kinase: 110994686, Ak2 (111000948), Ak1 (110991295), 110991836.
* [Enzyme]-cysteine + L-Cysteine => [Enzyme]-S-sulfanylcysteine. [Enzyme]-cysteine + L-Cysteine <=> [Enzyme]-S-sulfanylcysteine + L-Alanine (R07460, EC 2.8.1.7). Catalysed by cysteine desulfurase: Nfs1 (110999099).

The pathway described above: Thiamine metabolism - Pieris rapae (cabbage white)
KEGG pathway prap00730
Class: Metabolism > Metabolism of cofactors and vitamins
